Pathway: Anthocyanin biosynthesis - Oryza sativa japonica (Japanese rice)
KEGG pathway osa00942
Organism: Oryza sativa japonica (Japanese rice) (Eukaryotes > Plants > Monocots > Grass family)
The steps and any description are KEGG's general ones. This genome's genes are matched to them by orthology.
Class: Metabolism > Biosynthesis of other secondary metabolites

Anthocyanidins (aglycones) and anthocyanins (glycosides) are common plant pigments and belong to a structural subclass of flavonoids characterized by a 2-phenylbenzopyrylium unit. They are derived along the flavonoid modification pathways and further separated into three types, pelargonidin, cyanidin, and delphinidin, due to the different number of hydroxyl groups in the phenyl group.

## Reactions
  Pelargonidin => Pelargonidin 3-O-glucoside. Pelargonidin + UDP-glucose <=> Pelargonidin 3-O-glucoside + UDP (R06534, EC 2.4.1.115). Catalysed by anthocyanidin 3-O-glucosyltransferase: 4340373, 4342400.
  Cyanidin => Cyanidin 3-O-glucoside. Cyanidin + UDP-glucose <=> Cyanidin 3-O-glucoside + UDP (R06535, EC 2.4.1.115). Catalysed by anthocyanidin 3-O-glucosyltransferase: 4340373, 4342400.
  Delphinidin => Delphinidin 3-O-glucoside. Delphinidin + UDP-glucose <=> Delphinidin 3-O-glucoside + UDP (R06536, EC 2.4.1.115). Catalysed by anthocyanidin 3-O-glucosyltransferase: 4340373, 4342400.
